Organism: Vanilla planifolia
Source: MapMan bin assignment (PLAZA 5.0)

Genes assigned to this bin (3):
- HPP92_001878
- HPP92_012194
- HPP92_001894

MapMan bin: RNA processing > organelle machinery > pre-mRNA splicing > mitochondrial RNA splicing > group-II intron splicing > RNA helicase (PMH)
Identifier: 16.11.4.2.1.4
Parent bin: RNA processing > organelle machinery > pre-mRNA splicing > mitochondrial RNA splicing > group-II intron splicing
